phosphatidylcholine acyl editing

Organism: Panicum hallii
Source: PhalliiCyc enzyme list, placed on PMN pathways by enzyme name (computationally predicted pathway/genome database)

Reaction steps:
1. a phosphatidylcholine + H2O => a 1-lysophosphatidylcholine + a fatty acid + H+ (EC 3.1.1.32; PHOSPHOLIPASE-A1-RXN)
   enzyme: phospholipase A1, encoded by Pahal.9G382700, Pahal.5G013200, Pahal.5G026600, Pahal.3G093100, Pahal.3G093200, Pahal.5G185600, Pahal.1G328700, Pahal.1G331400, Pahal.5G055100, Pahal.5G055200, Pahal.2G329100, Pahal.5G075300, Pahal.5G224500, Pahal.5G224800, Pahal.5G225000, Pahal.7G290800, Pahal.3G172100, Pahal.3G172200, Pahal.8G086000, Pahal.3G268900, Pahal.8G086200, Pahal.3G283100, Pahal.3G295200, Pahal.3G306300, Pahal.5G502300, Pahal.8G250200, Pahal.6G009500, Pahal.2G275200, Pahal.6G030700, Pahal.2G391600, Pahal.2G485600, Pahal.7G116600
2. a phosphatidylcholine + H2O => a 2-lysophosphatidylcholine + a fatty acid + H+ (EC 3.1.1.4; PHOSPHOLIPASE-A2-RXN)
   enzyme: phosphatidylcholine sn-2 acylhydrolase, encoded by Pahal.6G237200, Pahal.1G328700, Pahal.5G075300, Pahal.6G237000, Pahal.1G460900, Pahal.6G237300, Pahal.2G023900, Pahal.3G268900, Pahal.5G470700, Pahal.9G440600, Pahal.8G203100, Pahal.8G207700, Pahal.8G211800, Pahal.8G212000, Pahal.8G231900, Pahal.8G232000, Pahal.3G495100, Pahal.6G002700, Pahal.9G524300, Pahal.9G528400, Pahal.2G275200, Pahal.9G546266, Pahal.9G546400, Pahal.2G292400, Pahal.9G062100, Pahal.4G046000, Pahal.9G102500, Pahal.9G120100, Pahal.9G156700, Pahal.9G156900, Pahal.9G157000, Pahal.6G237100, Pahal.9G186300, Pahal.9G186400, Pahal.2G449500, Pahal.6G132100, Pahal.2G473500
3. a phosphatidylcholine + coenzyme A <=> an acyl-CoA + a 2-lysophosphatidylcholine (EC 2.3.1.23; 2.3.1.23-RXN)
   enzyme: 1-acylglycerophosphocholine O-acyltransferase, encoded by Pahal.5G030400, Pahal.1G345900, Pahal.7G329200
   follows step 1
4. a long-chain fatty acid + coenzyme A + ATP => a long-chain fatty acyl-CoA + diphosphate + AMP (EC 6.2.1.3; RXN-7904)
   enzyme: Very long-chain acyl-CoA synthetase, encoded by Pahal.3G043000, Pahal.5G150100, Pahal.3G106800, Pahal.5G205600, Pahal.5G222500, Pahal.2G155900, Pahal.7G342900, Pahal.8G027800, Pahal.8G043500, Pahal.8G210100, Pahal.7G095300, Pahal.4G319800, Pahal.3G024000
   follows step 2, 1

Genes (81): Pahal.9G382700, Pahal.5G013200, Pahal.5G026600, Pahal.3G093100, Pahal.3G093200, Pahal.5G185600, Pahal.1G328700, Pahal.1G331400, Pahal.5G055100, Pahal.5G055200, Pahal.2G329100, Pahal.5G075300, Pahal.5G224500, Pahal.5G224800, Pahal.5G225000, Pahal.7G290800, Pahal.3G172100, Pahal.3G172200, Pahal.8G086000, Pahal.3G268900, Pahal.8G086200, Pahal.3G283100, Pahal.3G295200, Pahal.3G306300, Pahal.5G502300, Pahal.8G250200, Pahal.6G009500, Pahal.2G275200, Pahal.6G030700, Pahal.2G391600, Pahal.2G485600, Pahal.7G116600, Pahal.6G237200, Pahal.6G237000, Pahal.1G460900, Pahal.6G237300, Pahal.2G023900, Pahal.5G470700, Pahal.9G440600, Pahal.8G203100, Pahal.8G207700, Pahal.8G211800, Pahal.8G212000, Pahal.8G231900, Pahal.8G232000, Pahal.3G495100, Pahal.6G002700, Pahal.9G524300, Pahal.9G528400, Pahal.9G546266, Pahal.9G546400, Pahal.2G292400, Pahal.9G062100, Pahal.4G046000, Pahal.9G102500, Pahal.9G120100, Pahal.9G156700, Pahal.9G156900, Pahal.9G157000, Pahal.6G237100, Pahal.9G186300, Pahal.9G186400, Pahal.2G449500, Pahal.6G132100, Pahal.2G473500, Pahal.5G030400, Pahal.1G345900, Pahal.7G329200, Pahal.3G043000, Pahal.5G150100, Pahal.3G106800, Pahal.5G205600, Pahal.5G222500, Pahal.2G155900, Pahal.7G342900, Pahal.8G027800, Pahal.8G043500, Pahal.8G210100, Pahal.7G095300, Pahal.4G319800, Pahal.3G024000

Identifier: PWY-6803
Pathway class: Fatty Acid and Lipid Biosynthesis
Linked pathways: a long-chain fatty acyl-CoA -> diacylglycerol and triacylglycerol biosynthesis; an acyl-CoA -> diacylglycerol and triacylglycerol biosynthesis
Evidence in the reference record: computational

Summary (from the reference record of this pathway):
Triacyglycerols (TAG) from vegetable oils are a major source of essential fatty acids in human diet, namely polyunsaturated fatty acids (PUFA) linoleate (18:2) and linolenate (18:3). In oilseeds, TAG is synthesized via the Kennedy pathway, where the precursor diacylglycerol (DAG) is de novo synthesized from glycerol-3-phosphate. In addition to the Kennedy pathway, there are several other paths supplying DAG for TAG biosynthesis during seed development in plants [PMID 19329563]. They involve a reverse activity of CDP-choline:1,2-diacylglycerol cholinephosphotransferas, and/or a novel enzyme phosphatidylcholine:diacylglycerol cholinephosphotransferase. Since further desaturation of 18:1 to form 18:2 and 18:3 occurs mainly in phosphatidylcholine (PC), these alternative paths can provide PC-derived DAG species which are enriched in PUFA for TAG synthesis. Further more, an acyl editing (acyl exchange) mechanism also exists that can further enrich PUFA in oilseed TAG [PMID 19329563]. Acyl exchange between acyl-CoA and PC has been detected in a number of plant species including microsomal preparations of developing safflower cotyledons [PMID 6497849] and developing soybean embryos [PMID 19329563]. Further experiments are required to reveal whether a reverse activity of acyl-CoA:lysophosphatidylcholine acyltransferase (LPCAT, 2.3.1.23) or a phospholipase A (3.1.1.4, 3.1.1.32), or both are involved in acyl-CoA and lysophosphatidylcholine generation [PMID 19329563]. In either case, PC-derived acyl-CoAs, which are rich in PUFA, can feed into the Kennedy pathway for TAG synthesis. Lysophosphatidylcholines can be converted back to PC to replenish the PC pool by the forward reaction of 2.3.1.23. In addition, in the forward reaction de novo synthesized acyl-CoAs can be incorporated into PC.
